EMBL GEMs Eisenibacter elegans DSM 3317: 4 hydroxyphenylacetate catabolism
Organism: Eisenibacter elegans DSM 3317
4 reactions and 3 genes.
The model file names no subsystems; reactions are grouped by the subsystem or pathway that their identifiers have in BiGG, VMH, KEGG or MetaCyc, so a group may be only a fragment of its pathway.

- FADH2 + O2 + 4-Hydroxyphenylacetate -> FAD + H2O + 3-4-Dihydroxyphenylacetate in the cytosol. 4 hydroxyphenylacetate 3 monooxygenase FADH2 (EC 1.14.14.9), encoded by WP_051295877.1.
- O2 + 3-4-Dihydroxyphenylacetate -> H+ + 2-Hydroxy-5-carboxymethylmuconate-Semialdehyde in the cytosol. 3 4 dihydroxyphenylacetate 2 3 dioxygenase (EC 1.13.11.15), encoded by WP_026998318.1.
- 5-Carboxymethyl-2-hydroxymuconate -> 5-Carboxy-2-oxohept-3-enedioate in the cytosol. 5 carboxymethyl 2 hydroxymuconate delta isomerase (EC 5.3.3.10), no gene assigned.
- H+ + 5-Carboxy-2-oxohept-3-enedioate -> CO2 + 2-Hydroxyhepta-2-4-dienedioate in the cytosol. 5 carboxy 2 oxohept 3 enedioate decarboxylation, encoded by WP_027000706.1.